Coenzyme A biosynthesis in Stieleria neptunia

Class: Cofactor biosynthesis. Proteins placed by automatic annotation (unreviewed entries).

Sub-pathway: CoA from (R)-pantothenate
Step 1 of 5: pantothenate kinase (EC 2.7.1.33). Genes: coaX (Enr13x_71400, A0A518I2B8)
  (R)-pantothenate + ATP = (R)-4'-phosphopantothenate + ADP + H(+) [RHEA:16373]
Step 4 of 5: pantetheine-phosphate adenylyltransferase (EC 2.7.7.3). Genes: coaD (Enr13x_35420, A0A518HS61)
  (R)-4'-phosphopantetheine + ATP + H(+) = 3'-dephospho-CoA + diphosphate [RHEA:19801]
Step 5 of 5: dephospho-CoA kinase (EC 2.7.1.24). Genes: coaE (Enr13x_33540, A0A518HRN0)
  3'-dephospho-CoA + ATP = ADP + CoA + H(+) [RHEA:18245]
